Pathway: Galactose metabolism - Pseudomonas beijingensis
KEGG pathway pbej00052
Organism: Pseudomonas beijingensis (Prokaryotes > Bacteria > other Gammaproteobacteria > Pseudomonas)
Derived from the reference map by orthology, which does not show that the pathway is active here.
Only part of this genome's gene assignments is listed here.
Class: Metabolism > Carbohydrate metabolism

## Reactions
* D-Galactonate => 2-Dehydro-3-deoxy-D-galactonate. D-Galactonate <=> 2-Dehydro-3-deoxy-D-galactonate + H2O (R03033, EC 4.2.1.6). Catalysed by galactonate dehydratase: dgoD (PSH84_04775).
* Sucrose => D-Glucose + D-Fructose. Sucrose + H2O <=> D-Fructose + D-Glucose (R00801, EC 3.2.1.20). Catalysed by alpha-glucosidase: PSH84_25380.
* D-Glucose 1-phosphate <=> UDP-glucose. UTP + D-Glucose 1-phosphate <=> Diphosphate + UDP-glucose (R00289, EC 2.7.7.9). Catalysed by UTP--glucose-1-phosphate uridylyltransferase: galU (PSH84_22140).
